Glutamate metabolism in Bartonella rattimassiliensis 15908
Subsystem of EMBL GEMs Bartonella rattimassiliensis 15908, a genome-scale metabolic model of Bartonella rattimassiliensis 15908. It holds 4 reactions and 4 genes.
The model file names no subsystems; reactions are grouped by the subsystem or pathway that their identifiers have in BiGG, VMH, KEGG or MetaCyc, so a group may be only a fragment of its pathway.

1. Glutaminase (GLUNpp), EC 6.3.5.5
   L-Glutamine + H2O -> L-Glutamate + Ammonium  (periplasm)
   Genes: WP_007347664.1

2. Glutamine synthetase (GLNS), EC 6.3.1.2
   ATP + L-Glutamate + Ammonium -> ADP + L-Glutamine + H+ + Phosphate  (cytosol)
   Genes: WP_007347167.1 or WP_007347951.1

3. Glutaminase (GLUN), EC 6.3.5.5
   L-Glutamine + H2O -> L-Glutamate + Ammonium  (cytosol)
   Genes: WP_007347664.1

4. Glutamate dehydrogenase  NAD (GLUDxi), EC 1.4.1.4
   L-Glutamate + H2O + NAD+ -> 2-Oxoglutarate + H+ + NADH + Ammonium  (cytosol)
   Genes: WP_007346529.1